Organism: Physcomitrium patens
Source: MapMan bin assignment (PLAZA 5.0)

Subgroup 1 (39):
- LOC112293868 (ubiquitin carboxyl-terminal hydrolase 2)
- LOC112284041 (OVARIAN TUMOR DOMAIN-containing deubiquitinating enzyme 1)
- LOC112284936 (ubiquitin carboxyl-terminal hydrolase 18)
- LOC112284953 (OVARIAN TUMOR DOMAIN-containing deubiquitinating enzyme 9)
- LOC112279300 (ubiquitin carboxyl-terminal hydrolase 4)
- LOC112282849 (OVARIAN TUMOR DOMAIN-containing deubiquitinating enzyme 1)
- LOC112280105 (uncharacterized LOC112280105)
- LOC112274727 (ubiquitin carboxyl-terminal hydrolase 2)
- LOC112279487 (ubiquitin carboxyl-terminal hydrolase 3)
- LOC112290652 (uncharacterized LOC112290652)
- LOC112280582 (ubiquitin carboxyl-terminal hydrolase 4)
- Pp3c17_8570
- LOC112284947 (uncharacterized LOC112284947)
- LOC112284790 (OVARIAN TUMOR DOMAIN-containing deubiquitinating enzyme 6)
- LOC112284607 (ubiquitin C-terminal hydrolase 12)
- LOC112290821 (uncharacterized LOC112290821)
- LOC112295267 (OVARIAN TUMOR DOMAIN-containing deubiquitinating enzyme 7)
- LOC112292428 (ubiquitin C-terminal hydrolase 13)
- LOC112293876 (ubiquitin carboxyl-terminal hydrolase 24)
- LOC112293474 (ubiquitin carboxyl-terminal hydrolase 26)
- LOC112275388 (OVARIAN TUMOR DOMAIN-containing deubiquitinating enzyme 12)
- LOC112283976 (uncharacterized LOC112283976)
- LOC112284280 (ubiquitin C-terminal hydrolase 22)
- Pp3c11_21922
- LOC112290029 (OVARIAN TUMOR DOMAIN-containing deubiquitinating enzyme 4)
- LOC112292741 (OVARIAN TUMOR DOMAIN-containing deubiquitinating enzyme 5)
- LOC112295521 (ubiquitin carboxyl-terminal hydrolase 2)
- Pp3c11_21920
- LOC112296170 (OVARIAN TUMOR DOMAIN-containing deubiquitinating enzyme 3)
- LOC112282362 (uncharacterized LOC112282362)
- Pp3c11_23480
- LOC112295611 (uncharacterized LOC112295611)
- LOC112293199 (uncharacterized LOC112293199)
- LOC112288942 (ubiquitin C-terminal hydrolase 12)
- LOC112277656 (OVARIAN TUMOR DOMAIN-containing deubiquitinating enzyme 2)
- LOC112295996 (ubiquitin carboxyl-terminal hydrolase 2)
- LOC112290853 (ubiquitin carboxyl-terminal hydrolase 4)
- LOC112286871 (OVARIAN TUMOR DOMAIN-containing deubiquitinating enzyme 9)
- LOC112284956 (ubiquitin carboxyl-terminal hydrolase 6)

SUMO (12):
- LOC112291509 (uncharacterized LOC112291509)
- LOC112294775 (uncharacterized LOC112294775)
- LOC112286290 (putative ubiquitin-like-specific protease 2B)
- Pp3c11_1330
- LOC112275287 (uncharacterized LOC112275287)
- LOC112282487 (ubiquitin-like-specific protease 1D)
- LOC112292387 (putative ubiquitin-like-specific protease 2A)
- LOC112286602 (uncharacterized LOC112286602)
- LOC112277423 (uncharacterized LOC112277423)
- LOC112286633 (uncharacterized LOC112286633)
- LOC112275970 (uncharacterized LOC112275970)
- LOC112277585 (uncharacterized LOC112277585)

RUB (16):
LOC112289030, LOC112291545, LOC112286220, LOC112288881, LOC112279487, LOC112282176, LOC112293868, LOC112294048, LOC112295377, LOC112284274, LOC112292930, LOC112292032, LOC112291914, LOC112273840, LOC112274336, LOC112286368

UFM (1):
LOC112283127

MapMan bin: Protein homeostasis > ubiquitin-proteasome system > ubiquitin-fold protein deconjugation
Identifier: 19.2.3
Parent bin: Protein homeostasis > ubiquitin-proteasome system
Child terms with annotated genes: Protein homeostasis > ubiquitin-proteasome system > ubiquitin-fold protein deconjugation > ubiquitin deconjugation (39); Protein homeostasis > ubiquitin-proteasome system > ubiquitin-fold protein deconjugation > SUMO deconjugation (12); Protein homeostasis > ubiquitin-proteasome system > ubiquitin-fold protein deconjugation > RUB deconjugation (16); Protein homeostasis > ubiquitin-proteasome system > ubiquitin-fold protein deconjugation > UFM deconjugation (1)
